Histidine metabolism in Lactobacillus odoratitofui DSM 19909 JCM 15043
Subsystem of EMBL GEMs Lactobacillus odoratitofui DSM 19909 JCM 15043, a genome-scale metabolic model of Lactobacillus odoratitofui DSM 19909 JCM 15043. It holds 11 reactions and 11 genes.
The model file names no subsystems; reactions are grouped by the subsystem or pathway that their identifiers have in BiGG, VMH, KEGG or MetaCyc, so a group may be only a fragment of its pathway.

reaction | equation | compartment | EC | gene rule | PMID
Allantoate amidinohydrolase  reversible | Allantoate + H2O <-> (-)-Ureidoglycolate + Urea | cytosol | 3.5.3.4 | WP_082603165.1 | -
Phosphoribosylpyrophosphate synthetase | ATP + Alpha-D-Ribose 5-phosphate <-> AMP + H+ + 5-Phospho-alpha-D-ribose 1-diphosphate | cytosol | 2.7.6.1 | WP_054702539.1 or WP_056948139.1 | -
ATP phosphoribosyltransferase | ATP + 5-Phospho-alpha-D-ribose 1-diphosphate -> Diphosphate + 1-(5-Phosphoribosyl)-ATP | cytosol | 2.4.2.17 | WP_056946663.1 | -
Phosphoribosyl-ATP pyrophosphatase | H2O + 1-(5-Phosphoribosyl)-ATP -> H+ + Diphosphate + 1-(5-Phosphoribosyl)-AMP | cytosol | 3.6.1.31 | - | -
Phosphoribosyl-AMP cyclohydrolase | H2O + 1-(5-Phosphoribosyl)-AMP -> 1-(5-Phosphoribosyl)-5-[(5-phosphoribosylamino)methylideneamino]imidazole-4-carboxamide | cytosol | 3.5.4.19 | - | -
1-(5-phosphoribosyl)-5-[(5-phosphoribosylamino)methylideneamino)imidazole-4-carboxamide isomerase | 1-(5-Phosphoribosyl)-5-[(5-phosphoribosylamino)methylideneamino]imidazole-4-carboxamide <-> 5-[(5-phospho-1-deoxyribulos-1-ylamino)methylideneamino]-1-(5-phosphoribosyl)imidazole-4-carboxamide | cytosol | 5.3.1.16 | WP_054702458.1 | -
Imidazole-glycerol-3-phosphate synthase | L-Glutamine + 5-[(5-phospho-1-deoxyribulos-1-ylamino)methylideneamino]-1-(5-phosphoribosyl)imidazole-4-carboxamide -> 5-Amino-1-(5-Phospho-D-ribosyl)imidazole-4-carboxamide + D-erythro-1-(Imidazol-4-yl)glycerol 3-phosphate + L-Glutamate + H+ | cytosol | 4.1.3.- | WP_054702461.1 and WP_056946658.1 | -
Imidazoleglycerol-phosphate dehydratase | D-erythro-1-(Imidazol-4-yl)glycerol 3-phosphate -> H2O + 3-(Imidazol-4-yl)-2-oxopropyl phosphate | cytosol | 4.2.1.19 | WP_054702455.1 | -
Histidinol-phosphate transaminase | L-Glutamate + 3-(Imidazol-4-yl)-2-oxopropyl phosphate -> 2-Oxoglutarate + L-Histidinol phosphate | cytosol | 2.6.1.9 | WP_056946650.1 | -
Histidinol-phosphatase | H2O + L-Histidinol phosphate -> L-Histidinol + Phosphate | cytosol | 3.1.3.15 | WP_056946669.1 | -
Histidinol dehydrogenase | H2O + L-Histidinol + 2 Nicotinamide adenine dinucleotide -> 3 H+ + L-Histidine + 2 Nicotinamide adenine dinucleotide - reduced | cytosol | 1.1.1.23 | WP_056946661.1 | -

Genes: WP_082603165.1, WP_056946663.1, WP_056946661.1, WP_056946669.1, WP_056946650.1, WP_054702461.1, WP_056946658.1, WP_054702455.1, WP_054702458.1, WP_054702539.1, WP_056948139.1